MapMan bin: Cell cycle organisation > mitosis and meiosis > meiotic recombination > meiotic crossover > RTR Holliday junction dissolution complex
Species: Dioscorea dumetorum
Database: MapMan bin assignment (PLAZA 5.0)
Identifier: 13.3.5.5.3
Parent bin: Cell cycle organisation > mitosis and meiosis > meiotic recombination > meiotic crossover
Child terms with annotated genes: Cell cycle organisation > mitosis and meiosis > meiotic recombination > meiotic crossover > RTR Holliday junction dissolution complex > helicase component RecQ4A (2); Cell cycle organisation > mitosis and meiosis > meiotic recombination > meiotic crossover > RTR Holliday junction dissolution complex > topoisomerase component TOP3-alpha (1); Cell cycle organisation > mitosis and meiosis > meiotic recombination > meiotic crossover > RTR Holliday junction dissolution complex > non-catalytic component RMI1 (1); Cell cycle organisation > mitosis and meiosis > meiotic recombination > meiotic crossover > RTR Holliday junction dissolution complex > non-catalytic accessory component RMI2 (2)

Cell cycle organisation > mitosis and meiosis > meiotic recombination > meiotic crossover > RTR Holliday junction dissolution complex > helicase component RecQ4A (2):
DDU495G0024, DDU556G0441

Cell cycle organisation > mitosis and meiosis > meiotic recombination > meiotic crossover > RTR Holliday junction dissolution complex > topoisomerase component TOP3-alpha (1):
- DDU444G0154

Cell cycle organisation > mitosis and meiosis > meiotic recombination > meiotic crossover > RTR Holliday junction dissolution complex > non-catalytic component RMI1 (1):
DDU613G0125

Cell cycle organisation > mitosis and meiosis > meiotic recombination > meiotic crossover > RTR Holliday junction dissolution complex > non-catalytic accessory component RMI2 (2):
- DDU037G0005
- DDU693G0132
